Biotin biosynthesis in Candidatus Accumulibacter phosphatis

Class: Cofactor biosynthesis. Proteins placed by automatic annotation (unreviewed entries).

Sub-pathway: 7,8-diaminononanoate from 8-amino-7-oxononanoate (SAM route)
Step 1 of 1: adenosylmethionine--8-amino-7-oxononanoate transaminase (EC 2.6.1.62). Genes: bioA (ACCUM_2227, A0A5S4FBD1)
  (8S)-8-amino-7-oxononanoate + S-adenosyl-L-methionine = S-adenosyl-4-methylsulfanyl-2-oxobutanoate + (7R,8S)-7,8-diammoniononanoate [RHEA:16861]

Sub-pathway: biotin from 7,8-diaminononanoate
Step 1 of 2: dethiobiotin synthase (EC 6.3.3.3). Genes: bioD (ACCUM_2223, A0A5S4ERK2)
  (7R,8S)-7,8-diammoniononanoate + CO2 + ATP = (4R,5S)-dethiobiotin + ADP + phosphate + 3 H(+) [RHEA:15805]
Step 2 of 2: biotin synthase (EC 2.8.1.6). Genes: bioB (ACCUM_1650, A0A5S4ESH8)
  (4R,5S)-dethiobiotin + (sulfur carrier)-SH + 2 reduced [2Fe-2S]-[ferredoxin] + 2 S-adenosyl-L-methionine = (sulfur carrier)-H + biotin + 2 5'-deoxyadenosine + 2 L-methionine + 2 oxidized [2Fe-2S]-[ferredoxin] [RHEA:22060]

Not placed at a step:
Member: malonyl-[acyl-carrier protein] O-methyltransferase (EC 2.1.1.197). Genes: bioC (ACCUM_2224, A0A5S4ERL0), bioC (ACCUM_1649, A0A5S4ESF7)
  malonyl-[ACP] + S-adenosyl-L-methionine = malonyl-[ACP] methyl ester + S-adenosyl-L-homocysteine [RHEA:17105]
Member: 8-amino-7-oxononanoate synthase (EC 2.3.1.47). Genes: bioF (ACCUM_2226, A0A5S4ERS8)
  6-carboxyhexanoyl-[ACP] + L-alanine + H(+) = (8S)-8-amino-7-oxononanoate + holo-[ACP] + CO2 [RHEA:42288]
